Cyanoamino acid metabolism - Herbiconiux salviae
KEGG pathway hea00460
Organism: Herbiconiux salviae (Prokaryotes > Bacteria > Actinomycetota > Herbiconiux)
The steps and any description are KEGG's general ones. This genome's genes are matched to them by orthology.
Class: Metabolism > Metabolism of other amino acids

Reactions
  L-Asparagine => L-Aspartate. L-Asparagine + H2O <=> L-Aspartate + Ammonia (R00485, EC 3.5.1.1). Catalysed by L-asparaginase: HL652_16065.
  Dhurrin => (S)-4-Hydroxymandelonitrile. Dhurrin + H2O <=> (S)-4-Hydroxymandelonitrile + beta-D-Glucose (R10035, EC 3.2.1.21). Catalysed by beta-glucosidase: HL652_02215, HL652_06685; beta-glucosidase: HL652_10365, HL652_11670, HL652_15555, HL652_19410.
  Glycine <=> L-Serine. 5,10-Methylenetetrahydrofolate + Glycine + H2O <=> Tetrahydrofolate + L-Serine (R00945, EC 2.1.2.1). Catalysed by glycine hydroxymethyltransferase: HL652_01685.
  Prunasin => Mandelonitrile. Prunasin + H2O <=> Mandelonitrile + D-Glucose (R02558, EC 3.2.1.21). Catalysed by beta-glucosidase: HL652_02215, HL652_06685; beta-glucosidase: HL652_10365, HL652_11670, HL652_15555, HL652_19410.
  Amygdalin => Prunasin. Prunasin + D-Glucose <=> Amygdalin + H2O (R02985, EC 3.2.1.21). Catalysed by beta-glucosidase: HL652_02215, HL652_06685; beta-glucosidase: HL652_10365, HL652_11670, HL652_15555, HL652_19410.
  Lotaustralin => (2R)-2-Hydroxy-2-methylbutanenitrile. Lotaustralin + H2O <=> (2R)-2-Hydroxy-2-methylbutanenitrile + beta-D-Glucose (R10039, EC 3.2.1.21). Catalysed by beta-glucosidase: HL652_02215, HL652_06685; beta-glucosidase: HL652_10365, HL652_11670, HL652_15555, HL652_19410.
  Linamarin => Acetone cyanohydrin. Linamarin + H2O <=> Acetone cyanohydrin + beta-D-Glucose (R10040, EC 3.2.1.21). Catalysed by beta-glucosidase: HL652_02215, HL652_06685; beta-glucosidase: HL652_10365, HL652_11670, HL652_15555, HL652_19410.
